Organism: Saccharum spontaneum
Source: WildsugarcaneCyc enzyme list, placed on PMN pathways by enzyme name (computationally predicted pathway/genome database)

Reactions in order:
1. 5-phospho-α-D-ribose 1-diphosphate + uracil => diphosphate + UMP (EC 2.4.2.9)
   enzyme: uracil phosphoribosyltransferase, encoded by SSPON.04G0021210-2D, SSPON.02G0010890-1A, SSPON.07G0006570-1A, SSPON.02G0032520-1A, SSPON.07G0006570-1T, SSPON.07G0006570-2C, SSPON.02G0010890-2B, SSPON.02G0010890-2P, SSPON.02G0010890-1P, SSPON.07G0006570-3D, SSPON.02G0010890-3P, SSPON.02G0032520-2B, SSPON.06G0022520-1B, SSPON.02G0010890-3C, SSPON.06G0022520-2C, SSPON.02G0010890-4D, SSPON.04G0021210-1A, SSPON.02G0032520-3D

Genes (18): SSPON.04G0021210-2D, SSPON.02G0010890-1A, SSPON.07G0006570-1A, SSPON.02G0032520-1A, SSPON.07G0006570-1T, SSPON.07G0006570-2C, SSPON.02G0010890-2B, SSPON.02G0010890-2P, SSPON.02G0010890-1P, SSPON.07G0006570-3D, SSPON.02G0010890-3P, SSPON.02G0032520-2B, SSPON.06G0022520-1B, SSPON.02G0010890-3C, SSPON.06G0022520-2C, SSPON.02G0010890-4D, SSPON.04G0021210-1A, SSPON.02G0032520-3D

Pathway name: pyrimidine nucleobases salvage I

Identifier: PWY-7183
Synonyms: uracil salvage
Pathway class: Pyrimidine Nucleotide Salvage
Part of: superpathway of pyrimidine ribonucleosides salvage; superpathway of pyrimidine nucleobases salvage
Linked pathways: UMP -> UTP and CTP de novo biosynthesis
Evidence in the reference record: experimental

Summary (from the reference record of this pathway):
General Background The essential ribonucleoside triphosphates (UTP and CTP) can be synthesized either de novo (see superpathway of pyrimidine ribonucleotides de novo biosynthesis) or by utilizing free pyrimidine bases (uracil and cytosine) or their nucleosides (uridine and cytidine) by importing them from the environment. Both free bases and nucleosides can be imported into the cell by specialized transporters [PMID 8982282, 22616996, 22857534]. On the other hand, nucleotides (which are phosphorylated) can not be imported due to their negative charge, and thus can not be salvaged from the environment. Salvage is very important for many types of organisms and cells. Studies with the plant Arabidopsis thaliana showed that uracil salvage is necessary for early development [PMID 19563437] and that uridine salvage plays a crucial role in photoassimilate allocation and partioning [PMID 21828290]. The inability to salvage uracil caused a light-dependent dramatic pale-green to albino phenotype, dwarfism and the inability to produce viable progeny in loss-of-function mutants [PMID 19563437]. In mammals it is generally accepted that only the liver and kidney maintain de novo pyrimidine and purine synthesis, and supply other tissues and organs, including the brain, with pyrimidine nucleosides (mainly uridine) and purine nucleosides and bases for nucleotide synthesis [PMID 11782482, 15772079, 16769123]. Any of the pyrimidine bases and pyrimidine nucleosides can in theory serve as a total source of pyrimidine for ribonucleoside triphosphates biosynthesis (and subsequently for deoxyribonucleoside triphosphates synthesis). It is well documented that yeast prefer to salvage nucleobases, while animals prefer the salvage of nucleosides. About This Pathway The key enzyme in the salvage of the pyrimidine nucleobase uracil is uracil phosphoribosyltransferase (UPRT) (EC 2.4.2.9), which transfers a phosphoribosyl group from 5-phospho-α-D-ribose 1-diphosphate (PRPP) to uracil, generating UMP in a single step. The enzyme is found in archaea, bacteria, lower eukaryotes and plants [PMID 16660311, 216696, 2189783, 8856065, 11773618, 14658380]. This pathway was shown to be the major route for uracil salvage in potato tubers [PMID 12244448]. Mammals lack the enzyme, and thereby are unable to perform the one-step salvage of uracil [PMID 15685165] and are limited to recycling pyrimidine nucleosides via uridine kinases (see pyrimidine ribonucleosides salvage I). Some archaea, bacteria and lower eukaryotes that possess the enzyme cytosine deaminase (EC 3.5.4.1) are also able to salvage exogenously supplied cytosine by converting it to uracil (see pyrimidine nucleobases salvage II).
